A KEGG organism pathway
Organism: Salmonella enterica subsp. enterica serovar Enteritidis EC20090193 (Prokaryotes > Bacteria > Enterobacteria > Salmonella)
The steps and any description are KEGG's general ones. This genome's genes are matched to them by orthology.

Reaction sequence 1 (genes listed for only part of it):
1) L-Aspartate => 4-Phospho-L-aspartate. ATP + L-Aspartate <=> ADP + 4-Phospho-L-aspartate (R00480, EC 2.7.2.4). Catalysed by aspartate kinase: AU37_20645; bifunctional aspartokinase / homoserine dehydrogenase 1: thrA (AU37_22500); bifunctional aspartokinase / homoserine dehydrogenase 2: metL (AU37_20125).
2) 4-Phospho-L-aspartate => L-Aspartate 4-semialdehyde. L-Aspartate 4-semialdehyde + Orthophosphate + NADP+ <=> 4-Phospho-L-aspartate + NADPH + H+ (R02291, EC 1.2.1.11). Catalysed by aspartate-semialdehyde dehydrogenase: AU37_17350.
3) L-Aspartate 4-semialdehyde <=> L-Homoserine. L-Homoserine + NAD+ <=> L-Aspartate 4-semialdehyde + NADH + H+ (R01773, EC 1.1.1.3). Catalysed by bifunctional aspartokinase / homoserine dehydrogenase 1: thrA; bifunctional aspartokinase / homoserine dehydrogenase 2: metL. Alternatively: L-Homoserine + NADP+ <=> L-Aspartate 4-semialdehyde + NADPH + H+ (R01775, EC 1.1.1.3). Catalysed by bifunctional aspartokinase / homoserine dehydrogenase 1: thrA; bifunctional aspartokinase / homoserine dehydrogenase 2: metL.
4) L-Homoserine <=> O-Succinyl-L-homoserine. Succinyl-CoA + L-Homoserine <=> CoA + O-Succinyl-L-homoserine (R01777, EC 2.3.1.46). Catalysed by homoserine O-succinyltransferase/O-acetyltransferase: AU37_20545.
5) O-Succinyl-L-homoserine => L-Cystathionine. O-Succinyl-L-homoserine + L-Cysteine <=> L-Cystathionine + Succinate (R03260, EC 2.5.1.48). Catalysed by cystathionine gamma-synthase: AU37_20120.
6) From the product of step 3: L-Homoserine => O-Phospho-L-homoserine. ATP + L-Homoserine <=> ADP + O-Phospho-L-homoserine (R01771, EC 2.7.1.39). Catalysed by homoserine kinase: AU37_22505.
7) O-Phospho-L-homoserine => L-Cystathionine. Reaction R13363. No gene is listed for this step.
8) L-Cystathionine => L-Homocysteine. L-Cystathionine + H2O <=> L-Homocysteine + Ammonia + Pyruvate (R01286, EC 4.4.1.13). Catalysed by cysteine-S-conjugate beta-lyase: AU37_15280; cysteine-S-conjugate beta-lyase: AU37_07735.
9) L-Homocysteine => L-Methionine. 5-Methyltetrahydrofolate + L-Homocysteine <=> Tetrahydrofolate + L-Methionine (R00946, EC 2.1.1.13). Catalysed by 5-methyltetrahydrofolate--homocysteine methyltransferase: metH (AU37_20575). Alternatively: 5-Methyltetrahydropteroyltri-L-glutamate + L-Homocysteine <=> Tetrahydropteroyltri-L-glutamate + L-Methionine (R04405, EC 2.1.1.14). Catalysed by 5-methyltetrahydropteroyltriglutamate--homocysteine methyltransferase: AU37_19430.

Reaction sequence 2:
1) L-Serine <=> O-Acetyl-L-serine. L-Serine + Acetyl-CoA <=> O-Acetyl-L-serine + CoA (R00586, EC 2.3.1.30). Catalysed by serine O-acetyltransferase: cysE (AU37_18175).
2) O-Acetyl-L-serine + Hydrogen sulfide => L-Cysteine. O-Acetyl-L-serine + Hydrogen sulfide <=> L-Cysteine + Acetate (R00897, EC 2.5.1.47). Catalysed by cysteine synthase: AU37_12240, AU37_02240.

Reaction sequence 3 (genes listed for only part of it):
1) L-Methionine => S-Adenosyl-L-methionine. Orthophosphate + Diphosphate + S-Adenosyl-L-methionine <=> ATP + L-Methionine + H2O (R00177, EC 2.5.1.6). Catalysed by S-adenosylmethionine synthetase: AU37_14915.
2) S-Adenosyl-L-methionine => S-Adenosyl-L-homocysteine. Reaction R10404. No gene is listed for this step.
3) S-Adenosyl-L-homocysteine => S-Ribosyl-L-homocysteine. S-Adenosyl-L-homocysteine + H2O <=> S-Ribosyl-L-homocysteine + Adenine (R00194, EC 3.2.2.9). Catalysed by adenosylhomocysteine nucleosidase: AU37_01055.
4) S-Ribosyl-L-homocysteine => L-Homocysteine. S-Ribosyl-L-homocysteine <=> (S)-4,5-Dihydroxypentane-2,3-dione + L-Homocysteine (R01291, EC 4.4.1.21). Catalysed by S-ribosylhomocysteine lyase: AU37_13515.
5) L-Homocysteine => L-Cystathionine. Reaction R10305. No gene is listed for this step.
6) L-Cystathionine <=> L-Cysteine. Reaction R01001. No gene is listed for this step.

Further reactions:
S-Adenosyl-L-methionine => S-Adenosylmethioninamine. S-Adenosyl-L-methionine + H+ <=> S-Adenosylmethioninamine + CO2 (R00178, EC 4.1.1.50). Catalysed by S-adenosylmethionine decarboxylase: AU37_00845.
S-Adenosylmethioninamine => 5'-Methylthioadenosine. S-Adenosylmethioninamine + Putrescine <=> 5'-Methylthioadenosine + Spermidine (R01920, EC 2.5.1.16). Catalysed by spermidine synthase: AU37_00850.
5'-Methylthioadenosine => 5-Methylthio-D-ribose. 5'-Methylthioadenosine + H2O <=> Adenine + 5-Methylthio-D-ribose (R01401, EC 3.2.2.9). Catalysed by adenosylhomocysteine nucleosidase: AU37_01055.
5'-Methylthioadenosine => S-Methyl-5-thio-D-ribose 1-phosphate. 5'-Methylthioadenosine + Orthophosphate <=> Adenine + S-Methyl-5-thio-D-ribose 1-phosphate (R01402, EC 2.4.2.28). Catalysed by purine-nucleoside/S-methyl-5'-thioadenosine phosphorylase / adenosine deaminase: AU37_13115.
4-Methylthio-2-oxobutanoic acid => L-Methionine. 4-Methylthio-2-oxobutanoic acid + L-Glutamate <=> L-Methionine + 2-Oxoglutarate (R07396, EC 2.6.1.57). Catalysed by aromatic-amino-acid transaminase: AU37_20785.
S-Adenosyl-L-methionine => S-Adenosyl-L-homocysteine. S-Adenosyl-L-methionine + DNA cytosine <=> S-Adenosyl-L-homocysteine + 5-Methylcytosine in DNA (R04858, EC 2.1.1.37). Catalysed by DNA (cytosine-5)-methyltransferase 1: AU37_05255.
L-Homoserine => O-Acetyl-L-homoserine. Acetyl-CoA + L-Homoserine <=> CoA + O-Acetyl-L-homoserine (R01776, EC 2.3.1.31). Catalysed by homoserine O-succinyltransferase/O-acetyltransferase: AU37_20545.
O-Acetyl-L-homoserine => L-Homocysteine. O-Acetyl-L-homoserine + Thiosulfate + Thioredoxin + H+ <=> L-Homocysteine + Sulfite + Thioredoxin disulfide + Acetate (R02026). Catalysed by cystathionine gamma-synthase: AU37_20120.
O-Acetyl-L-homoserine => L-Cystathionine. O-Acetyl-L-homoserine + L-Cysteine <=> L-Cystathionine + Acetate (R03217, EC 2.5.1.48). Catalysed by cystathionine gamma-synthase: AU37_20120.
O-Succinyl-L-homoserine => 2-Oxobutanoate. O-Succinyl-L-homoserine + H2O <=> 2-Oxobutanoate + Succinate + Ammonia (R00999, EC 2.5.1.48). Catalysed by cystathionine gamma-synthase: AU37_20120.
2-Oxobutanoate <=> (S)-2-Aminobutanoate. (S)-2-Aminobutanoate + 2-Oxoglutarate <=> 2-Oxobutanoate + L-Glutamate (R10991, EC 2.6.1.42). Catalysed by branched-chain amino acid aminotransferase: AU37_19140.
(S)-2-Aminobutanoate => gamma-L-Glutamyl-L-2-aminobutyrate. ATP + L-Glutamate + (S)-2-Aminobutanoate <=> ADP + Orthophosphate + gamma-L-Glutamyl-L-2-aminobutyrate (R10993, EC 6.3.2.2). Catalysed by glutamate---cysteine ligase: AU37_13520.
O-Succinyl-L-homoserine => L-Homocysteine. O-Succinyl-L-homoserine + Hydrogen sulfide <=> L-Homocysteine + Succinate (R01288, EC 2.5.1.48). Catalysed by cystathionine gamma-synthase: AU37_20120.
L-Cysteine <=> Pyruvate. L-Cysteine + H2O <=> Hydrogen sulfide + Pyruvate + Ammonia (R00782, EC 4.4.1.13, 4.4.1.28). Catalysed by cysteine-S-conjugate beta-lyase: AU37_15280; cysteine-S-conjugate beta-lyase: AU37_07735; L-cysteine desulfidase: AU37_02240.
3-Sulfino-L-alanine => 3-Sulfinylpyruvate. 3-Sulfino-L-alanine + 2-Oxoglutarate <=> 3-Sulfinylpyruvate + L-Glutamate (R02619, EC 2.6.1.1). Catalysed by aspartate aminotransferase: AU37_04665.
Mercaptopyruvate => Pyruvate. Mercaptopyruvate + Thioredoxin <=> Hydrogen sulfide + Pyruvate + Thioredoxin disulfide (R03105, EC 2.8.1.2). Catalysed by thiosulfate/3-mercaptopyruvate sulfurtransferase: sseA (AU37_12745).
L-Cysteine <=> Mercaptopyruvate. L-Cysteine + 2-Oxoglutarate <=> Mercaptopyruvate + Glutamate (R00896, EC 2.6.1.1). Catalysed by aspartate aminotransferase: AU37_04665.
L-Cysteate <=> 3-Sulfopyruvate. L-Cysteate + 2-Oxoglutarate <=> 3-Sulfopyruvate + L-Glutamate (R02433, EC 2.6.1.1). Catalysed by aspartate aminotransferase: AU37_04665.
L-Cysteine <=> D-Cysteine (R00903, EC 5.1.1.10). Catalysed by amino-acid racemase: AU37_14530.
D-Cysteine => Pyruvate. D-Cysteine + H2O <=> Hydrogen sulfide + Ammonia + Pyruvate (R01874, EC 4.4.1.15). Catalysed by D-cysteine desulfhydrase: AU37_05445.
L-Cystine => Thiocysteine. L-Cystine + H2O <=> Pyruvate + Ammonia + Thiocysteine (R02408, EC 4.4.1.13). Catalysed by cysteine-S-conjugate beta-lyase: AU37_15280; cysteine-S-conjugate beta-lyase: AU37_07735.
L-Serine => Dehydroalanine. L-Serine <=> Dehydroalanine + H2O (R00590, EC 4.3.1.17). Catalysed by L-serine dehydratase: AU37_06220, AU37_11075, AU37_14305, AU37_15890.
O-Phospho-L-serine <=> 3-Phosphonooxypyruvate. O-Phospho-L-serine + 2-Oxoglutarate <=> 3-Phosphonooxypyruvate + L-Glutamate (R04173, EC 2.6.1.52). Catalysed by phosphoserine aminotransferase: AU37_04560.
3-Phosphonooxypyruvate <=> 3-Phospho-D-glycerate. 3-Phospho-D-glycerate + NAD+ <=> 3-Phosphonooxypyruvate + NADH + H+ (R01513, EC 1.1.1.95). Catalysed by D-3-phosphoglycerate dehydrogenase / 2-oxoglutarate reductase: AU37_14775.
O-Phospho-L-serine => L-Cysteine. O-Phospho-L-serine + Hydrogen sulfide <=> L-Cysteine + Orthophosphate (R07274, EC 2.5.1.47). Catalysed by cysteine synthase: AU37_12240, AU37_02240.
O-Acetyl-L-serine => S-Sulfo-L-cysteine. O-Acetyl-L-serine + Thiosulfate <=> S-Sulfo-L-cysteine + Acetate (R03132, EC 2.5.1.144). Catalysed by S-sulfo-L-cysteine synthase (O-acetyl-L-serine-dependent): cysM (AU37_12295).
L-Methionine S-oxide => L-Methionine. L-Methionine + Thioredoxin disulfide + H2O <=> L-Methionine S-oxide + Thioredoxin (R02025, EC 1.8.4.14). Catalysed by L-methionine (R)-S-oxide reductase: AU37_06120.
(2R)-3-Sulfolactate <=> 3-Sulfopyruvate. (2R)-3-Sulfolactate + NAD+ <=> 3-Sulfopyruvate + NADH + H+ (R07136, EC 1.1.1.37). Catalysed by malate dehydrogenase: AU37_16465.

Compounds on the reference map, across all species:
S-Adenosyl-L-methionine; S-Adenosyl-L-homocysteine; Pyruvate; L-Alanine; L-Aspartate; Glutathione; Sulfate; L-Serine; L-Methionine; Sulfite; L-Cysteine; 2-Oxobutanoate; L-Homocysteine; 5'-Methylthioadenosine; 3-Phospho-D-glycerate; L-Homoserine; Hydrogen sulfide; Methanethiol; L-Aspartate 4-semialdehyde; L-Cystine; L-Cysteate; 3-Sulfino-L-alanine; D-Cysteine; Mercaptopyruvate; O-Acetyl-L-serine; O-Phospho-L-serine; O-Acetyl-L-homoserine; O-Succinyl-L-homoserine; S-Adenosylmethioninamine; 4-Methylthio-2-oxobutanoic acid; 1-Aminocyclopropane-1-carboxylate; L-Homocystine; Thiocysteine; Dehydroalanine; L-Cystathionine; (S)-2-Aminobutanoate; L-Methionine S-oxide; 4-Phospho-L-aspartate; 5-Methylthio-D-ribose; N-Formylmethionine; 3-Phosphonooxypyruvate; S-Inosyl-L-homocysteine; S-Ribosyl-L-homocysteine; S-Methyl-5-thio-D-ribose 1-phosphate; S-Methyl-5-thio-D-ribulose 1-phosphate; Nicotianamine; Aminoacyl-L-methionine; S-Glutathionyl-L-cysteine; 3-Sulfinylpyruvate; 3-Sulfopyruvate; 3-Mercaptolactate; S-Sulfo-L-cysteine; Ethylene; 3-(Methylthio)propanoate; Sulfur dioxide; 1-Deoxy-D-xylulose 5-phosphate; HSO3-; (S)-3-Sulfolactate; (2R)-3-Sulfolactate; 1,2-Dihydroxy-5-(methylthio)pent-1-en-3-one; 2,3-Diketo-5-methylthiopentyl-1-phosphate; 2-Hydroxy-3-keto-5-methylthiopentenyl-1-phosphate; N-Acyl-L-homoserine lactone; 5'-S-Methyl-5'-thioinosine; gamma-L-Glutamyl-L-2-aminobutyrate; Ophthalmate; S-Methyl-1-thio-D-xylulose 5-phosphate

Name of this pathway: Cysteine and methionine metabolism - Salmonella enterica subsp. enterica serovar Enteritidis EC20090193
KEGG pathway seno00270
Class: Metabolism > Amino acid metabolism

Cysteine and methionine are sulfur-containing amino acids. Cysteine is synthesized from serine through different pathways in different organism groups. In bacteria and plants, cysteine is converted from serine (via acetylserine) by transfer of hydrogen sulfide. In animals, methionine-derived homocysteine is used as sulfur source and its condensation product with serine (cystathionine) is converted to cysteine. Cysteine is metabolized to pyruvate in multiple routes. Methionine is an essential amino acid, which animals cannot synthesize. In bacteria and plants, methionine is synthesized from aspartate. S-Adenosylmethionine (SAM), synthesized from methionine and ATP, is a methyl group donor in many important transfer reactions including DNA methylation for regulation of gene expression. SAM may also be used to regenerate methionine in the methionine salvage pathway.

Modules complete in this genome:
Cysteine biosynthesis, serine => cysteine (M00021)
Methionine biosynthesis, aspartate => homoserine => methionine (M00017)

Related pathways:
Glycolysis / Gluconeogenesis; Alanine, aspartate and glutamate metabolism; Glycine, serine and threonine metabolism; Valine, leucine and isoleucine biosynthesis; Taurine and hypotaurine metabolism; Glutathione metabolism; Pyruvate metabolism; Propanoate metabolism; Pantothenate and CoA biosynthesis; Terpenoid backbone biosynthesis; Sulfur metabolism
